Organism: Acanthamoeba castellanii str. Neff. Proteins placed by automatic annotation (unreviewed entries).

Sub-pathway: myo-inositol from D-glucose 6-phosphate
Step 1 of 2: inositol-3-phosphate synthase (EC 5.5.1.4). Genes: ACA1_058810 (L8GW32)
  D-glucose 6-phosphate = 1D-myo-inositol 3-phosphate [RHEA:10716]
Step 2 of 2: inositol-phosphate phosphatase (EC 3.1.3.25). Genes: ACA1_065900 (L8GWY8), ACA1_149190 (L8HEC3)
  a myo-inositol phosphate + H2O = myo-inositol + phosphate [RHEA:24056]

Pathway: myo-inositol biosynthesis (polyol metabolism) in Acanthamoeba castellanii str. Neff.
